A KEGG organism pathway
Organism: Onychostoma macrolepis (Eukaryotes > Animals > Fishes > Cypriniformes)
Genes are placed on KEGG's reference pathway by orthology. The organism may not use every step.

[Interactions and regulation (reference wiring, genes placed by orthology)]
- col1a2 group (col1a2, col1a1a, col1a1b, col2a1a, col2a1b, col4a4, col4a3, col4a6, col4a5, col4a2, col4a1, col6a4a, col6a2, col6a1, col9a1c, col9a2, col9a3, col9a1a, col9a1b, 131546567 [COL6A], 131551936 [COL6A], 131551937 [COL6A]) activates the complex of itgb1a/131551560 [ITGB1] + itga1.
- lamc1 group (lamc1, lamb1a, lamb1b, lama2, lama1, lama5, lama4, lamb2, lamb2l, lamb3, lamb4, lamc2, lamc3, si:ch211-241e1.3) activates the complex of itgb1a/131551560 [ITGB1] + itga1.
- col1a2 group activates the complex of itga2.2 + itgb1a/131551560 [ITGB1].
- lamc1 group activates the complex of itga2.2 + itgb1a/131551560 [ITGB1].
- fn1a activates the complex of itga8 + itgb1a/131551560 [ITGB1].
- vtna/vtnb activates the complex of itga8 + itgb1a/131551560 [ITGB1].
- tnr group (tnr, tnn, tncb, tnca) activates the complex of itga8 + itgb1a/131551560 [ITGB1].
- The complex of npnta/131532552 [NPNT] + frem1b group (frem1b, frem1a, frem2a, frem2b) + fras1 activates the complex of itga8 + itgb1a/131551560 [ITGB1].
- vtna/vtnb activates the complex of itgav + itgb3a/itgb3b.
- fn1a activates the complex of itgav + itgb3a/itgb3b.
- vwf activates the complex of itgav + itgb3a/itgb3b.
- col1a2 group activates cd44b.
- cd44b is linked to Hyaluronic acid via Hyaluronic acid.
- fn1a activates cd44b.
- lamc1 group activates cd44b.
- col1a2 group activates sdc4.
- fn1a activates sdc4.
- chad activates the complex of itga2.2 + itgb1a/131551560 [ITGB1].
- lamc1 group activates the complex of itga3a/itga3b + itgb1a/131551560 [ITGB1].
- reln activates the complex of itga3a/itga3b + itgb1a/131551560 [ITGB1].
- thbs1a group (thbs1a, thbs1b, thbs3a, thbs3b, thbs4b, thbs4a, comp, thbs2b, thbs2a) activates the complex of itga3a/itga3b + itgb1a/131551560 [ITGB1].
- col1a2 group activates the complex of itga3a/itga3b + itgb1a/131551560 [ITGB1].
- tnr group activates the complex of itga9 + itgb1a/131551560 [ITGB1].
- col1a2 group activates the complex of itga9 + itgb1a/131551560 [ITGB1].
- lamc1 group activates the complex of itga9 + itgb1a/131551560 [ITGB1].
- tnr group activates the complex of itgav + itgb3a/itgb3b.
- thbs1a group activates the complex of itgav + itgb3a/itgb3b.
- vtna/vtnb activates the complex of itga2b + itgb3a/itgb3b.
- fn1a activates the complex of itga2b + itgb3a/itgb3b.
- vwf activates the complex of itga2b + itgb3a/itgb3b.
- thbs1a group activates the complex of itga2b + itgb3a/itgb3b.
- thbs1a group activates sdc4.
- tnr group activates sdc4.
- lamc1 group activates sv2a group (sv2a, sv2, sv2ca, sv2ba, 131528181 [SV2]).
- fn1a activates the complex of itga3a/itga3b + itgb1a/131551560 [ITGB1].
- fn1a activates the complex of itga4 + itgb1a/131551560 [ITGB1].
- col1a2 group activates the complex of itga10 + itgb1a/131551560 [ITGB1].
- col1a2 group activates the complex of itga11b/itga11a + itgb1a/131551560 [ITGB1].
- fn1a activates the complex of itgav + itgb1a/131551560 [ITGB1].
- vtna/vtnb activates the complex of itgav + itgb5.
- fn1a activates the complex of itgb6 + itgav.
- thbs1a group activates cd36.
- vwf activates the complex of gp9 + gp1bb + 131532207 [GP1BA] + 131529661 [GP5].
- fn1a activates the complex of itga5 + itgb1a/131551560 [ITGB1].
- lamc1 group activates the complex of itga6a/itga6b/itga6l + itgb1a/131551560 [ITGB1].
- vtna/vtnb activates the complex of itgav + itgb1a/131551560 [ITGB1].
- tnr group activates the complex of itgb6 + itgav.
- col1a2 group activates the complex of itgb8 + itgav.
- fn1a activates the complex of itgb8 + itgav.
- lamc1 group activates the complex of itgb8 + itgav.
- lamc1 group activates dag1.
- agrn activates dag1.
- hspg2 activates dag1.
- lamc1 group activates the complex of itga7 + itgb1a/131551560 [ITGB1].
- fn1a activates the complex of itga4 + itgb7.
- vtna/vtnb activates the complex of itgb8 + itgav.
- lamc1 group activates the complex of itgb4 + itga6a/itga6b/itga6l.
- hmmr is linked to Hyaluronic acid via Hyaluronic acid.

[Genes]
- vwf (131524941): von Willebrand factor isoform X1 [K03900]
- thbs3a (131521246): thrombospondin-3a isoform X1 [K04659]
- thbs3b (131525542): thrombospondin-3b [K04659]
- thbs4b (131528683): thrombospondin-4-B [K04659]
- thbs4a (131540492): thrombospondin-4a isoform X1 [K04659]
- comp (131549197): cartilage oligomeric matrix protein [K04659]
- thbs2b (131551393): thrombospondin-2 isoform X1 [K04659]
- thbs2a (131552636): thrombospondin-2 [K04659]
- lamc1 (131522931): LOW QUALITY PROTEIN: laminin subunit gamma-1 [K05635]
- lamb1a (131533936): laminin subunit beta-1a [K05636]
- lamb1b (131538870): laminin subunit beta-1b isoform X1 [K05636]
- lama2 (131526766): laminin subunit alpha-2 isoform X1 [K05637]
- lama1 (131533680): laminin subunit alpha-1 [K05637]
- fn1a (131546899): fibronectin 1a isoform X1 [K05717]
- itgb1a (131533096): integrin beta-1a [K05719]
- 131551560: integrin beta-1-like [K05719]
- col1a2 (131525893): collagen alpha-2(I) chain [K06236]
- col1a1a (131536845): collagen, type I, alpha 1a isoform X1 [K06236]
- col1a1b (131551090): collagen, type I, alpha 1b isoform X1 [K06236]
- col4a4 (131520608): LOW QUALITY PROTEIN: collagen alpha-4(IV) chain [K06237]
- col4a3 (131520609): collagen alpha-5(IV) chain isoform X1 [K06237]
- col4a6 (131543551): collagen alpha-6(IV) chain isoform X1 [K06237]
- col4a5 (131543552): collagen alpha-5(IV) chain [K06237]
- col4a2 (131546662): collagen alpha-2(IV) chain isoform X1 [K06237]
- col4a1 (131546663): collagen alpha-1(IV) chain [K06237]
- col6a4a (131521230): LOW QUALITY PROTEIN: collagen alpha-6(VI) chain [K06238]
- 131546567: collagen alpha-3(VI) chain-like isoform X1 [K06238]
- col6a2 (131549563): collagen alpha-2(VI) chain isoform X1 [K06238]
- col6a1 (131549564): LOW QUALITY PROTEIN: collagen alpha-1(VI) chain [K06238]
- 131551936: collagen alpha-6(VI) chain-like [K06238]
- 131551937: collagen alpha-3(VI) chain-like [K06238]
- si:ch211-241e1.3 (131521946): laminin subunit alpha-3 [K06240]
- lama5 (131531796): laminin subunit alpha-5 isoform X1 [K06240]
- lama4 (131527493): laminin subunit alpha-4 [K06241]
- lamb2 (131531956): laminin subunit beta-2 isoform X1 [K06243]
- lamb2l (131531998): laminin subunit beta-2 isoform X1 [K06243]
- lamb3 (131531231): laminin subunit beta-3 [K06244]
- lamb4 (131533939): LOW QUALITY PROTEIN: laminin subunit beta-4 [K06245]
- lamc2 (131533243): laminin subunit gamma-2 [K06246]
- lamc3 (131541754): laminin subunit gamma-3 isoform X1 [K06247]
- chad (131550528): chondroadherin [K06248]
- reln (131524245): reelin isoform X1 [K06249; EC 3.4.21.-]
- vtna (131520410): vitronectin a [K06251]
- vtnb (131528445): vitronectin b [K06251]
- tnr (131521658): tenascin-R isoform X1 [K06252]
- tnn (131521675): tenascin-N isoform X1 [K06252]
- tncb (131540419): tenascin isoform X1 [K06252]
- tnca (131540707): tenascin isoform X1 [K06252]
- agrn (131532420): agrin isoform X1 [K06254]
- hspg2 (131531821): basement membrane-specific heparan sulfate proteoglycan core protein isoform X1 [K06255]
- cd44b (131533887): CD44 antigen isoform X1 [K06256]
- sv2a (131522028): MFS transporter, VNT family, synaptic vesicle glycoprotein 2 [K06258]
- 131528181: MFS transporter, VNT family, synaptic vesicle glycoprotein 2 [K06258]
- sv2 (131534442): MFS transporter, VNT family, synaptic vesicle glycoprotein 2 [K06258]
- sv2ca (131541714): MFS transporter, VNT family, synaptic vesicle glycoprotein 2 [K06258]
- sv2ba (131543531): MFS transporter, VNT family, synaptic vesicle glycoprotein 2 [K06258]
- cd36 (131539133): platelet glycoprotein 4 [K06259]
- 131529661: platelet glycoprotein V [K06260]
- 131532207: platelet glycoprotein Ib alpha chain [K06261]
- gp1bb (131545855): platelet glycoprotein Ib beta chain [K06262]
- gp9 (131532224): LOW QUALITY PROTEIN: glycoprotein IX (platelet) [K06263]
- dag1 (131530066): dystroglycan [K06265]
- hmmr (131553856): hyaluronan mediated motility receptor [K06267]
- itga2b (131535970): integrin alpha-IIb [K06476]
- itga1 (131548439): integrin alpha-1 [K06480]
- itga2.2 (131548718): integrin alpha-2 [K06481]
- itga3a (131536063): integrin alpha-3 isoform X1 [K06482]
- itga3b (131551352): LOW QUALITY PROTEIN: integrin alpha-3b [K06482]
- itga4 (131547195): integrin alpha-4 [K06483]
- itga5 (131532331): integrin alpha-5 [K06484]
- itga6a (131547437): integrin alpha-6 isoform X1 [K06485]
- itga6b (131549155): integrin alpha-6b [K06485]
- itga6l (131553753): integrin alpha-6 isoform X1 [K06485]
- itgav (131546705): integrin alpha-V isoform X1 [K06487]
- itgb3a (131536226): integrin beta-3a isoform X1 [K06493]
- itgb3b (131551400): integrin beta-3b [K06493]
- itgb4 (131545944): integrin beta-4 isoform X1 [K06525]
- itga7 (131549189): integrin alpha-7 isoform X1 [K06583]
- itga8 (131521810): integrin alpha-8 isoform X1 [K06584]
- itga9 (131552007): integrin alpha-9 isoform X1 [K06585]
- itga10 (131521499): LOW QUALITY PROTEIN: integrin alpha-10 [K06586]
- itga11b (131534103): LOW QUALITY PROTEIN: integrin alpha-11 [K06587]
- itga11a (131544017): integrin alpha-11a isoform X1 [K06587]
- itgb5 (131546618): integrin beta-5 isoform X1 [K06588]
- itgb6 (131549156): integrin beta-6 [K06589]
- itgb7 (131542224): integrin beta-7 [K06590]
- itgb8 (131526429): integrin beta-8 [K06591]
- 131532552: nephronectin [K06824]
- npnta (131542105): nephronectin [K06824]
- col9a1c (131525625): collagen type IX alpha [K08131]
- col9a2 (131525845): collagen alpha-2(IX) chain [K08131]
- col9a3 (131532041): collagen alpha-3(IX) chain [K08131]
- col9a1a (131549662): collagen, type IX, alpha 1a [K08131]
- col9a1b (131552054): collagen, type IX, alpha 1b [K08131]
- sdc4 (131542835): syndecan-4 [K16338]
- thbs1a (131523347): thrombospondin-1 [K16857]
- thbs1b (131527248): thrombospondin-1 [K16857]
- col2a1a (131545957): collagen, type II, alpha 1a isoform X1 [K19719]
- col2a1b (131549239): collagen, type II, alpha 1b isoform X1 [K19719]
- fras1 (131540489): extracelluar matrix protein FRAS1 [K23379]
- frem1b (131531151): FRAS1-related extracelluar matrix protein 1/2 [K23380]
- frem1a (131543780): FRAS1-related extracelluar matrix protein 1/2 [K23380]
- frem2a (131548501): FRAS1-related extracelluar matrix protein 1/2 [K23380]
- frem2b (131554178): FRAS1-related extracelluar matrix protein 1/2 [K23380]

Name of this pathway: ECM-receptor interaction - Onychostoma macrolepis
KEGG pathway omc04512
Class: Environmental Information Processing > Signaling molecules and interaction

The extracellular matrix (ECM) consists of a complex mixture of structural and functional macromolecules and serves an important role in tissue and organ morphogenesis and in the maintenance of cell and tissue structure and function. Specific interactions between cells and the ECM are mediated by transmembrane molecules, mainly integrins and perhaps also proteoglycans, CD36, or other cell-surface-associated components. These interactions lead to a direct or indirect control of cellular activities such as adhesion, migration, differentiation, proliferation, and apoptosis. In addition, integrins function as mechanoreceptors and provide a force-transmitting physical link between the ECM and the cytoskeleton. Integrins are a family of glycosylated, heterodimeric transmembrane adhesion receptors that consist of noncovalently bound alpha- and beta-subunits.
